Organism: Pseudomonas kribbensis. Proteins placed by automatic annotation (unreviewed entries).

Sub-pathway: cob(II)yrinate a,c-diamide from sirohydrochlorin (anaerobic route)
Step 6 of 10: cobalt-precorrin-5B (C(1))-methyltransferase (EC 2.1.1.195). Genes: cbiD (DLD99_03350, A0A345RJS6)
  Co-precorrin-5B + S-adenosyl-L-methionine = Co-precorrin-6A + S-adenosyl-L-homocysteine [RHEA:26285]

Sub-pathway: precorrin-2 from uroporphyrinogen III
Step 1 of 1: uroporphyrinogen-III C-methyltransferase (EC 2.1.1.107); precorrin-2 dehydrogenase (EC 1.3.1.76); sirohydrochlorin ferrochelatase (EC 4.99.1.4). Genes: cobA (DLD99_17885, A0A345RSJ8)
  uroporphyrinogen III + 2 S-adenosyl-L-methionine = precorrin-2 + 2 S-adenosyl-L-homocysteine + H(+) [RHEA:32459]
  precorrin-2 + NAD(+) = sirohydrochlorin + NADH + 2 H(+) [RHEA:15613]
  siroheme + 2 H(+) = sirohydrochlorin + Fe(2+) [RHEA:24360]

Sub-pathway: cob(II)yrinate a,c-diamide from precorrin-2 (aerobic route)
Step 1 of 10: precorrin-2 C(20)-methyltransferase (EC 2.1.1.130). Genes: DLD99_03385 (A0A345RYL8)
  precorrin-2 + S-adenosyl-L-methionine = precorrin-3A + S-adenosyl-L-homocysteine + H(+) [RHEA:16841]
Step 9 of 10: hydrogenobyrinic acid a,c-diamide synthase (glutamine-hydrolyzing) (EC 6.3.5.9). Genes: cobB (DLD99_09010, A0A345RMU1)
  hydrogenobyrinate + 2 L-glutamine + 2 ATP + 2 H2O = hydrogenobyrinate a,c-diamide + 2 L-glutamate + 2 ADP + 2 phosphate + 2 H(+) [RHEA:12544]

Sub-pathway: adenosylcobalamin from cob(II)yrinate a,c-diamide
Step 2 of 7: corrinoid adenosyltransferase (EC 2.5.1.17). Genes: cobO (DLD99_09005, A0A345RMU0)
  2 cob(II)yrinate a,c diamide + reduced [electron-transfer flavoprotein] + 2 ATP = 2 adenosylcob(III)yrinate a,c-diamide + 2 triphosphate + oxidized [electron-transfer flavoprotein] + 3 H(+) [RHEA:11528]
  2 cob(II)alamin + reduced [electron-transfer flavoprotein] + 2 ATP = 2 adenosylcob(III)alamin + 2 triphosphate + oxidized [electron-transfer flavoprotein] + 3 H(+) [RHEA:28671]
Step 2 of 7: corrinoid adenosyltransferase (EC 2.5.1.17). Genes: DLD99_22340 (A0A345RUY1)
  2 cob(II)alamin + reduced [electron-transfer flavoprotein] + 2 ATP = 2 adenosylcob(III)alamin + 2 triphosphate + oxidized [electron-transfer flavoprotein] + 3 H(+) [RHEA:28671]
  2 cob(II)yrinate a,c diamide + reduced [electron-transfer flavoprotein] + 2 ATP = 2 adenosylcob(III)yrinate a,c-diamide + 2 triphosphate + oxidized [electron-transfer flavoprotein] + 3 H(+) [RHEA:11528]
Step 5 of 7: adenosylcobinamide-phosphate guanylyltransferase (EC 2.7.7.62); adenosylcobinamide kinase (EC 2.7.1.156). Genes: DLD99_09035 (A0A345RMU6)
  adenosylcob(III)inamide phosphate + GTP + H(+) = adenosylcob(III)inamide-GDP + diphosphate [RHEA:22712]
  adenosylcob(III)inamide + ATP = adenosylcob(III)inamide phosphate + ADP + H(+) [RHEA:15769]
  adenosylcob(III)inamide + GTP = adenosylcob(III)inamide phosphate + GDP + H(+) [RHEA:15765]
Step 7 of 7: adenosylcobinamide-GDP ribazoletransferase (EC 2.7.8.26). Genes: cobS (DLD99_09050, A0A345RMU9)
  alpha-ribazole + adenosylcob(III)inamide-GDP = adenosylcob(III)alamin + GMP + H(+) [RHEA:16049]
  alpha-ribazole 5'-phosphate + adenosylcob(III)inamide-GDP = adenosylcob(III)alamin 5'-phosphate + GMP + H(+) [RHEA:23560]

Not placed at a step:
Member: threonine-phosphate decarboxylase (EC 4.1.1.81). Genes: DLD99_09025 (A0A345RMU4)
  O-phospho-L-threonine + H(+) = (R)-1-aminopropan-2-yl phosphate + CO2 [RHEA:11492]
Other members. Genes: DLD99_03345 (A0A345RJS5), DLD99_03355 (A0A345RJS7), DLD99_03380 (A0A345RJT2), cobJ (DLD99_03390, A0A345RJT3), cobD (DLD99_09020, A0A345RMU3), cobQ (DLD99_09030, A0A345RMU5), cobM (DLD99_15685, A0A345RRD5)

Pathway: adenosylcobalamin biosynthesis (cofactor biosynthesis) in Pseudomonas kribbensis.
